Organism: Gluconobacter roseus NBRC 3990. Proteins placed by automatic annotation (unreviewed entries).

Sub-pathway: 5-aminolevulinate from glycine
Step 1 of 1: 5-aminolevulinate synthase (EC 2.3.1.37). Genes: GRO01_03270 (A0A4Y3M649)
  succinyl-CoA + glycine + H(+) = 5-aminolevulinate + CO2 + CoA [RHEA:12921]

Sub-pathway: coproporphyrinogen-III from 5-aminolevulinate
Step 1 of 4: porphobilinogen synthase (EC 4.2.1.24). Genes: hemB (GRO01_11970, A0A4Y3M8L4)
  2 5-aminolevulinate = porphobilinogen + 2 H2O + H(+) [RHEA:24064]
Step 2 of 4: hydroxymethylbilane synthase (EC 2.5.1.61). Genes: hemC (GRO01_05890, A0A4Y3M328)
  4 porphobilinogen + H2O = hydroxymethylbilane + 4 NH4(+) [RHEA:13185]
Step 4 of 4: uroporphyrinogen decarboxylase (EC 4.1.1.37). Genes: hemE (GRO01_16430, A0A4Y3M6N5)
  uroporphyrinogen III + 4 H(+) = coproporphyrinogen III + 4 CO2 [RHEA:19865]

Sub-pathway: protoporphyrinogen-IX from coproporphyrinogen-III (O2 route)
Step 1 of 1: coproporphyrinogen oxidase (EC 1.3.3.3). Genes: hemF (GRO01_06000, A0A4Y3M379)
  coproporphyrinogen III + O2 + 2 H(+) = protoporphyrinogen IX + 2 CO2 + 2 H2O [RHEA:18257]

Sub-pathway: protoporphyrin-IX from protoporphyrinogen-IX
Step 1 of 1. Genes: GRO01_16450 (A0A4Y3MCG7)
  protoporphyrinogen IX + 3 A = protoporphyrin IX + 3 AH2 [RHEA:62000]

Pathway: protoporphyrin-IX biosynthesis (porphyrin-containing compound metabolism) in Gluconobacter roseus NBRC 3990.
